MapMan bin: Photosynthesis > photophosphorylation > photosystem II > assembly
Species: Musa acuminata
Database: MapMan bin assignment (PLAZA 5.0)
Identifier: 1.1.1.3
Parent bin: Photosynthesis > photophosphorylation > photosystem II
Child terms with annotated genes: Photosynthesis > photophosphorylation > photosystem II > assembly > assembly factor (LPA1) (1); Photosynthesis > photophosphorylation > photosystem II > assembly > assembly factor (Psb29) (2); Photosynthesis > photophosphorylation > photosystem II > assembly > assembly factor (Psb32) (1); Photosynthesis > photophosphorylation > photosystem II > assembly > stabilizing factor (Psb33) (1); Photosynthesis > photophosphorylation > photosystem II > assembly > assembly factor (PAM68) (2); Photosynthesis > photophosphorylation > photosystem II > assembly > assembly factor (RBD1) (1); Photosynthesis > photophosphorylation > photosystem II > assembly > chaperone-like assembly factor (SCO2/CYO1) (2); Photosynthesis > photophosphorylation > photosystem II > assembly > assembly factor (TerC) (1); Photosynthesis > photophosphorylation > photosystem II > assembly > assembly factor (LTO1) (1); Photosynthesis > photophosphorylation > photosystem II > assembly > psbA-translation activator (HCF173) (1); Photosynthesis > photophosphorylation > photosystem II > assembly > assembly factor (LPA2) (1); Photosynthesis > photophosphorylation > photosystem II > assembly > psbJ/psbN-translation activator (LPE1) (1); Photosynthesis > photophosphorylation > photosystem II > assembly > thioredoxin (TRX-M) (8); Photosynthesis > photophosphorylation > photosystem II > assembly > LHCII-stabilizing factor  (SEP3) (2); Photosynthesis > photophosphorylation > photosystem II > assembly > membrane fusion protein (VIPP) (1); Photosynthesis > photophosphorylation > photosystem II > assembly > thylakoid biogenesis factor (CPSFL1) (1); Photosynthesis > photophosphorylation > photosystem II > assembly > protein-folding catalyst (FKBP20-2) (1); Photosynthesis > photophosphorylation > photosystem II > assembly > assembly factor (LPA3) (1); Photosynthesis > photophosphorylation > photosystem II > assembly > assembly factor (HCF106) (1); Photosynthesis > photophosphorylation > photosystem II > assembly > assembly factor (HCF136) (1); Photosynthesis > photophosphorylation > photosystem II > assembly > assembly factor (HCF243) (2); Photosynthesis > photophosphorylation > photosystem II > assembly > HCF244-OHP assembly factor complex (4); Photosynthesis > photophosphorylation > photosystem II > assembly > regulatory protein (Psb27) (2); Photosynthesis > photophosphorylation > photosystem II > assembly > regulatory protein (Psb28) (2)

Photosynthesis > photophosphorylation > photosystem II > assembly > assembly factor (LPA1) (1):
Ma02_g04220

Photosynthesis > photophosphorylation > photosystem II > assembly > assembly factor (Psb29) (2):
Ma09_g11780, Ma08_g03650

Photosynthesis > photophosphorylation > photosystem II > assembly > assembly factor (Psb32) (1):
Ma03_g08990

Photosynthesis > photophosphorylation > photosystem II > assembly > stabilizing factor (Psb33) (1):
Ma08_g29660

Photosynthesis > photophosphorylation > photosystem II > assembly > assembly factor (PAM68) (2):
Ma11_g02850, Ma04_g34120

Photosynthesis > photophosphorylation > photosystem II > assembly > assembly factor (RBD1) (1):
Ma05_g20700

Photosynthesis > photophosphorylation > photosystem II > assembly > chaperone-like assembly factor (SCO2/CYO1) (2):
Ma08_g23990, Ma03_g06840

Photosynthesis > photophosphorylation > photosystem II > assembly > assembly factor (TerC) (1):
Ma07_g15320

Photosynthesis > photophosphorylation > photosystem II > assembly > assembly factor (LTO1) (1):
Ma04_g22480

Photosynthesis > photophosphorylation > photosystem II > assembly > psbA-translation activator (HCF173) (1):
Ma07_g21230

Photosynthesis > photophosphorylation > photosystem II > assembly > assembly factor (LPA2) (1):
Ma01_g03520

Photosynthesis > photophosphorylation > photosystem II > assembly > psbJ/psbN-translation activator (LPE1) (1):
Ma03_g17830

Photosynthesis > photophosphorylation > photosystem II > assembly > thioredoxin (TRX-M) (8):
Ma11_g19540, Ma05_g11900, Ma11_g09820, Ma04_g36490, Ma05_g23150, Ma03_g02750, Ma11_g09780, Ma04_g21490

Photosynthesis > photophosphorylation > photosystem II > assembly > LHCII-stabilizing factor  (SEP3) (2):
Ma04_g32910, Ma11_g06290

Photosynthesis > photophosphorylation > photosystem II > assembly > membrane fusion protein (VIPP) (1):
Ma03_g20220

Photosynthesis > photophosphorylation > photosystem II > assembly > thylakoid biogenesis factor (CPSFL1) (1):
Ma03_g15650

Photosynthesis > photophosphorylation > photosystem II > assembly > protein-folding catalyst (FKBP20-2) (1):
Ma11_g14760

Photosynthesis > photophosphorylation > photosystem II > assembly > assembly factor (LPA3) (1):
Ma11_g07120

Photosynthesis > photophosphorylation > photosystem II > assembly > assembly factor (HCF106) (1):
Ma04_g05540

Photosynthesis > photophosphorylation > photosystem II > assembly > assembly factor (HCF136) (1):
Ma09_g24250

Photosynthesis > photophosphorylation > photosystem II > assembly > assembly factor (HCF243) (2):
Ma06_g15310, Ma03_g03010

Photosynthesis > photophosphorylation > photosystem II > assembly > HCF244-OHP assembly factor complex (4):
Ma01_g23050 Ma10_g26600 Ma10_g08400 Ma05_g09450

Photosynthesis > photophosphorylation > photosystem II > assembly > regulatory protein (Psb27) (2):
Ma01_g04250, Ma05_g19810

Photosynthesis > photophosphorylation > photosystem II > assembly > regulatory protein (Psb28) (2):
Ma05_g22950, Ma11_g19710
